Pyruvate fermentation to lactate in Marinococcus luteus

Class: Fermentation. Proteins placed by automatic annotation (unreviewed entries).

Sub-pathway: (S)-lactate from pyruvate
Step 1 of 1: L-lactate dehydrogenase (EC 1.1.1.27). Genes: ldh (SAMN05421781_1533, A0A1H2TSL6)
  (S)-lactate + NAD(+) = pyruvate + NADH + H(+) [RHEA:23444]
